AMP biosynthesis via salvage pathway in Rufibacter hautae

Class: Purine metabolism. Proteins placed by automatic annotation (unreviewed entries).

Sub-pathway: AMP from ADP
Step 1 of 1: adenylate kinase (EC 2.7.4.3). Genes: adk (FOA19_19610, A0A5B6TC40)
  AMP + ATP = 2 ADP [RHEA:12973]
